Organism: Aspergillus phoenicis ATCC 13157. Proteins placed by automatic annotation (unreviewed entries).

Sub-pathway: L-histidine from 5-phospho-alpha-D-ribose 1-diphosphate
Step 1 of 9: ATP phosphoribosyltransferase (EC 2.4.2.17). Genes: M752DRAFT_277705 (A0A370PDZ7)
  1-(5-phospho-beta-D-ribosyl)-ATP + diphosphate = 5-phospho-alpha-D-ribose 1-diphosphate + ATP [RHEA:18473]
Step 3 of 9: phosphoribosyl-AMP cyclohydrolase (EC 3.5.4.19); phosphoribosyl-ATP diphosphatase (EC 3.6.1.31); histidinol dehydrogenase (EC 1.1.1.23). Genes: M752DRAFT_249976 (A0A370PM89)
  1-(5-phospho-beta-D-ribosyl)-5'-AMP + H2O = 1-(5-phospho-beta-D-ribosyl)-5-[(5-phospho-beta-D-ribosylamino)methylideneamino]imidazole-4-carboxamide [RHEA:20049]
  1-(5-phospho-beta-D-ribosyl)-ATP + H2O = 1-(5-phospho-beta-D-ribosyl)-5'-AMP + diphosphate + H(+) [RHEA:22828]
  L-histidinol + 2 NAD(+) + H2O = L-histidine + 2 NADH + 3 H(+) [RHEA:20641]
Step 4 of 9: 1-(5-phosphoribosyl)-5-[(5-phosphoribosylamino)methylideneamino]imidazole-4-carboxamide isomerase (EC 5.3.1.16). Genes: M752DRAFT_328682 (A0A370PD18)
  1-(5-phospho-beta-D-ribosyl)-5-[(5-phospho-beta-D-ribosylamino)methylideneamino]imidazole-4-carboxamide = 5-[(5-phospho-1-deoxy-D-ribulos-1-ylimino)methylamino]-1-(5-phospho-beta-D-ribosyl)imidazole-4-carboxamide [RHEA:15469]
Step 5 of 9: imidazole glycerol-phosphate synthase (EC 4.3.2.10); glutaminase (EC 3.5.1.2). Genes: M752DRAFT_333852 (A0A370PS12)
  5-[(5-phospho-1-deoxy-D-ribulos-1-ylimino)methylamino]-1-(5-phospho-beta-D-ribosyl)imidazole-4-carboxamide + L-glutamine = D-erythro-1-(imidazol-4-yl)glycerol 3-phosphate + 5-amino-1-(5-phospho-beta-D-ribosyl)imidazole-4-carboxamide + L-glutamate + H(+) [RHEA:24793]
  L-glutamine + H2O = L-glutamate + NH4(+) [RHEA:15889]
Step 6 of 9: imidazoleglycerol-phosphate dehydratase (EC 4.2.1.19). Genes: M752DRAFT_330972 (A0A370P493)
  D-erythro-1-(imidazol-4-yl)glycerol 3-phosphate = 3-(imidazol-4-yl)-2-oxopropyl phosphate + H2O [RHEA:11040]
Step 8 of 9: histidinol-phosphatase (EC 3.1.3.15). Genes: M752DRAFT_277323 (A0A370PEI0)
  L-histidinol phosphate + H2O = L-histidinol + phosphate [RHEA:14465]
Step 9 of 9: histidinol dehydrogenase (EC 1.1.1.23). Genes: M752DRAFT_310657 (A0A370P4Z1)
  L-histidinol + 2 NAD(+) + H2O = L-histidine + 2 NADH + 3 H(+) [RHEA:20641]

Pathway: L-histidine biosynthesis (amino-acid biosynthesis) in Aspergillus phoenicis ATCC 13157.
